Pathway: Methane metabolism - Coprobacter fastidiosus
KEGG pathway cfas00680
Organism: Coprobacter fastidiosus (Prokaryotes > Bacteria > Bacteroidota > Coprobacter)
The steps and any description are KEGG's general ones. This genome's genes are matched to them by orthology.
Class: Metabolism > Energy metabolism

Serine biosynthesis, glycerate-3P => serine (module M00020, complete in this genome)
1) 3-Phospho-D-glycerate => 3-Phosphonooxypyruvate. 3-Phospho-D-glycerate + NAD+ <=> 3-Phosphonooxypyruvate + NADH + H+ (R01513, EC 1.1.1.95). Catalysed by D-3-phosphoglycerate dehydrogenase / 2-oxoglutarate reductase: Cfast33896_08040.
2) 3-Phosphonooxypyruvate => O-Phospho-L-serine. O-Phospho-L-serine + 2-Oxoglutarate <=> 3-Phosphonooxypyruvate + L-Glutamate (R04173, EC 2.6.1.52). Catalysed by phosphoserine aminotransferase: serC (Cfast33896_08030).
3) O-Phospho-L-serine => L-Serine. O-Phospho-L-serine + H2O <=> L-Serine + Orthophosphate (R00582, EC 3.1.3.3). Catalysed by phosphoserine phosphatase: serB (Cfast33896_08680).

Formaldehyde assimilation, ribulose monophosphate pathway (module M00345, partly present)
1) D-Ribulose 5-phosphate + Formaldehyde => D-arabino-Hex-3-ulose 6-phosphate. Reaction R05338. No gene is listed for this step.
2) D-arabino-Hex-3-ulose 6-phosphate => D-Fructose 6-phosphate. Reaction R05339. No gene is listed for this step.
3) D-Fructose 6-phosphate => D-Fructose 1,6-bisphosphate. ATP + D-Fructose 6-phosphate <=> ADP + D-Fructose 1,6-bisphosphate (R00756, EC 2.7.1.11). Catalysed by 6-phosphofructokinase 1: pfkA (Cfast33896_13000).
4) D-Fructose 1,6-bisphosphate <=> D-Glyceraldehyde 3-phosphate. D-Fructose 1,6-bisphosphate <=> Glycerone phosphate + D-Glyceraldehyde 3-phosphate (R01068, EC 4.1.2.13). Catalysed by fructose-bisphosphate aldolase, class II: Cfast33896_20570.

Further reactions
* Glycine => L-Serine. 5,10-Methylenetetrahydrofolate + Glycine + H2O <=> Tetrahydrofolate + L-Serine (R00945, EC 2.1.2.1). Catalysed by glycine hydroxymethyltransferase: Cfast33896_10370.
* 2-Phospho-D-glycerate <=> Phosphoenolpyruvate. 2-Phospho-D-glycerate <=> Phosphoenolpyruvate + H2O (R00658, EC 4.2.1.11). Catalysed by enolase 1/2/3: eno (Cfast33896_19380).
* Oxaloacetate => (S)-Malate. (S)-Malate + NAD+ <=> Oxaloacetate + NADH + H+ (R00342, EC 1.1.1.37). Catalysed by malate dehydrogenase: Cfast33896_07240, mdh (Cfast33896_15390).
* Acetate <=> Acetyl phosphate. ATP + Acetate <=> ADP + Acetyl phosphate (R00315, EC 2.7.2.1). Catalysed by acetate kinase: Cfast33896_15020.
* Acetyl phosphate <=> Acetyl-CoA. Acetyl-CoA + Orthophosphate <=> CoA + Acetyl phosphate (R00230, EC 2.3.1.8). Catalysed by phosphate acetyltransferase: pta (Cfast33896_15010).
* Acetate <=> Acetyl-CoA. ATP + Acetate + CoA <=> AMP + Diphosphate + Acetyl-CoA (R00235, EC 6.2.1.1). Catalysed by acetyl-CoA synthetase: Cfast33896_13710.
* (2R)-3-Sulfolactate => 3-Sulfopyruvate. (2R)-3-Sulfolactate + NAD+ <=> 3-Sulfopyruvate + NADH + H+ (R07136, EC 1.1.1.37). Catalysed by malate dehydrogenase: Cfast33896_07240, mdh.
* D-Fructose 1,6-bisphosphate => D-Fructose 6-phosphate. D-Fructose 1,6-bisphosphate + H2O <=> D-Fructose 6-phosphate + Orthophosphate (R00762, EC 3.1.3.11). Catalysed by fructose-1,6-bisphosphatase III: Cfast33896_12280.
* L-Serine => 5,10-Methylenetetrahydromethanopterin. L-Serine + 5,6,7,8-Tetrahydromethanopterin <=> 5,10-Methylenetetrahydromethanopterin + Glycine + H2O (R09099, EC 2.1.2.1). Catalysed by glycine hydroxymethyltransferase: Cfast33896_10370.
* 2-Phospho-D-glycerate <=> 3-Phospho-D-glycerate (R01518, EC 5.4.2.11, 5.4.2.12). Catalysed by 2,3-bisphosphoglycerate-dependent phosphoglycerate mutase: gpmA_1 (Cfast33896_03520), gpmA_2 (Cfast33896_18300); 2,3-bisphosphoglycerate-independent phosphoglycerate mutase: gpmI (Cfast33896_15910); 2,3-bisphosphoglycerate-independent phosphoglycerate mutase: Cfast33896_13050.

Modules complete in this genome
* Serine biosynthesis, glycerate-3P => serine (M00020)
